One subsystem of EMBL GEMs Dickeya zeae Ech586, a genome-scale metabolic model of Dickeya zeae Ech586: 34 reactions and 32 genes.
The model file names no subsystems; reactions are grouped by the subsystem or pathway that their identifiers have in BiGG, VMH, KEGG or MetaCyc, so a group may be only a fragment of its pathway.

reaction | equation | compartment | EC | gene rule | PMID
Murein D,D-endopeptidase (murein3px4p) (periplasm) | H2O + Two disacharide linked murein units, tripeptide crosslinked tetrapeptide (A2pm->D-ala) (middle of chain) => Two linked disacharide tetrapeptide and tripeptide murein units (uncrosslinked, middle of chain) | periplasm | - | WP_012883332.1 or WP_012885108.1 or WP_012885444.1 | -
Murein lytic transglycosylase (murein4p3p) (periplasm) | Two linked disacharide tetrapeptide and tripeptide murein units (uncrosslinked, middle of chain) => N-Acetyl-D-glucosamine(anhydrous)N-Acetylmuramyl-tripeptide + N-Acetyl-D-glucosamine(anhydrous)N-Acetylmuramyl-tetrapeptide | periplasm | - | WP_012883616.1 or WP_012883639.1 or WP_012885737.1 or WP_012885802.1 or WP_012886239.1 or WP_019846194.1 | -
N-Acetyl-D-glucosamine(anhydrous)N-Acetylmuramyl-tripeptide amidase (periplasm) | N-Acetyl-D-glucosamine(anhydrous)N-Acetylmuramyl-tripeptide + H2O => L-alanine-D-glutamate-meso-2,6-diaminoheptanedioate + N-Acetyl-D-glucosamine(anhydrous)N-Acetylmuramic acid | periplasm | - | WP_012883638.1 or WP_012886274.1 | -
Tripeptide (LalaDgluMdap) transport via ABC system (periplasm) | ATP [cytosol] + H2O [cytosol] + L-alanine-D-glutamate-meso-2,6-diaminoheptanedioate [periplasm] => L-alanine-D-glutamate-meso-2,6-diaminoheptanedioate [cytosol] + ADP [cytosol] + H+ [cytosol] + Phosphate [cytosol] | several | - | WP_012884422.1 and WP_012884809.1 and WP_012884810.1 and WP_012884811.1 and WP_012884812.1 | -
L-alanyl-gamma-D-glutamyl-meso-diaminopimelate hydrolase | L-alanine-D-glutamate-meso-2,6-diaminoheptanedioate + H2O => Meso-2,6-Diaminoheptanedioate + L-alanine-D-glutamate | cytosol | - | WP_012884421.1 | -
L-alanyl-gamma-glutamate epimerase | L-alanine-D-glutamate <=> L-alanine-L-glutamate | cytosol | 5.1.1.20 | WP_012882891.1 | -
L-alanyl-gamma-L-glutamate peptidase | L-alanine-L-glutamate + H2O => L-Alanine + L-Glutamate | cytosol | 3.4.13.18 | WP_012885885.1 | -
UDP-N-acetylmuramate:L-alanyl-gamma-D-glutamyl-meso-diaminopimelate ligase | L-alanine-D-glutamate-meso-2,6-diaminoheptanedioate + ATP + UDP-N-acetylmuramate => ADP + H+ + Phosphate + UDP-N-acetylmuramoyl-L-alanyl-D-gamma-glutamyl-meso-2,6-diaminopimelate | cytosol | - | WP_012886265.1 | -
GlcNAc-anhMurNAc transport in via proton symport (periplasm) | N-Acetyl-D-glucosamine(anhydrous)N-Acetylmuramic acid [periplasm] + H+ [periplasm] => N-Acetyl-D-glucosamine(anhydrous)N-Acetylmuramic acid [cytosol] + H+ [cytosol] | several | - | WP_012883756.1 | -
N-Acetyl-D-glucosamine(anhydrous)N-Acetylmuramyl beta -1,4-N-acetylglucosaminidase | N-Acetyl-D-glucosamine(anhydrous)N-Acetylmuramic acid + H2O => N-Acetyl-D-glucosamine + 1,6-anhydrous-N-Acetylmuramate | cytosol | - | WP_012884293.1 | -
N-acetylglucosamine kinase | N-Acetyl-D-glucosamine + ATP => N-Acetyl-D-glucosamine 6-phosphate + ADP + H+ | cytosol | 2.7.1.59 | WP_012884307.1 | -
1,6-anhydrous-N-Acetylmuramate kinase | 1,6-anhydrous-N-Acetylmuramate + ATP + H2O => N-acetylmuramate 6-phosphate + ADP + H+ | cytosol | - | WP_012884367.1 | -
GlcNAc-anhMurNAc tripeptide transport in via proton symport (periplasm) | N-Acetyl-D-glucosamine(anhydrous)N-Acetylmuramyl-tripeptide [periplasm] + H+ [periplasm] => N-Acetyl-D-glucosamine(anhydrous)N-Acetylmuramyl-tripeptide [cytosol] + H+ [cytosol] | several | - | WP_012883756.1 | -
N-Acetyl-D-glucosamine(anhydrous)N-Acetylmuramyl-tripeptide amidase | N-Acetyl-D-glucosamine(anhydrous)N-Acetylmuramyl-tripeptide + H2O => L-alanine-D-glutamate-meso-2,6-diaminoheptanedioate + N-Acetyl-D-glucosamine(anhydrous)N-Acetylmuramic acid | cytosol | - | WP_012886144.1 | -
N-Acetyl-D-glucosamine(anhydrous)N-Acetylmuramyl-tripeptide beta -1,4-N-acetylglucosaminidase | N-Acetyl-D-glucosamine(anhydrous)N-Acetylmuramyl-tripeptide + H2O => N-Acetyl-D-glucosamine + 1,6-anhydrous-N-Acetylmuramyl-tripeptide | cytosol | - | WP_012884293.1 | -
Anhydrous-N-Acetylmuramyl-tripeptide amidase | 1,6-anhydrous-N-Acetylmuramyl-tripeptide + H2O => L-alanine-D-glutamate-meso-2,6-diaminoheptanedioate + 1,6-anhydrous-N-Acetylmuramate | cytosol | - | WP_012886144.1 | -
N-Acetyl-D-glucosamine(anhydrous)N-Acetylmuramyl-tetrapeptide amidase (periplasm) | N-Acetyl-D-glucosamine(anhydrous)N-Acetylmuramyl-tetrapeptide + H2O => L-alanine-D-glutamate-meso-2,6-diaminoheptanedioate-D-alanine + N-Acetyl-D-glucosamine(anhydrous)N-Acetylmuramic acid | periplasm | - | WP_012883638.1 or WP_012886274.1 | -
Tetrapeptide (LalaDgluMdapDala) transport via ABC system (periplasm) | ATP [cytosol] + H2O [cytosol] + L-alanine-D-glutamate-meso-2,6-diaminoheptanedioate-D-alanine [periplasm] => L-alanine-D-glutamate-meso-2,6-diaminoheptanedioate-D-alanine [cytosol] + ADP [cytosol] + H+ [cytosol] + Phosphate [cytosol] | several | - | WP_012884809.1 and WP_012884810.1 and WP_012884811.1 and WP_012884812.1 and WP_012884813.1 | -
Tetrapeptide L,D-carboxypeptidase | L-alanine-D-glutamate-meso-2,6-diaminoheptanedioate-D-alanine + H2O => L-alanine-D-glutamate-meso-2,6-diaminoheptanedioate + D-Alanine | cytosol | - | WP_012885346.1 | -
UDP-N-acetylmuramate:L-alanyl-gamma-D-glutamyl-meso-diaminopimelate-D-alanine ligase | L-alanine-D-glutamate-meso-2,6-diaminoheptanedioate-D-alanine + ATP + UDP-N-acetylmuramate => ADP + H+ + Phosphate + UDP-N-acetylmuramoyl-L-alanyl-D-gamma-glutamyl-meso-2,6-diaminopimelate-D-alanine | cytosol | - | WP_012886265.1 | -
UDP-N-acetylmuramoyl-L-alanyl-D-gamma-glutamyl-meso-2,6-diaminopimelate-D-alanine L,D-carboxypeptidase | H2O + UDP-N-acetylmuramoyl-L-alanyl-D-gamma-glutamyl-meso-2,6-diaminopimelate-D-alanine => D-Alanine + UDP-N-acetylmuramoyl-L-alanyl-D-gamma-glutamyl-meso-2,6-diaminopimelate | cytosol | - | WP_012885346.1 | -
GlcNAc-anhMurNAc tetrapeptide transport in via proton symport (periplasm) | N-Acetyl-D-glucosamine(anhydrous)N-Acetylmuramyl-tetrapeptide [periplasm] + H+ [periplasm] => N-Acetyl-D-glucosamine(anhydrous)N-Acetylmuramyl-tetrapeptide [cytosol] + H+ [cytosol] | several | - | WP_012883756.1 | -
N-Acetyl-D-glucosamine(anhydrous)N-Acetylmuramyl-tetrapeptide amidase | N-Acetyl-D-glucosamine(anhydrous)N-Acetylmuramyl-tetrapeptide + H2O => L-alanine-D-glutamate-meso-2,6-diaminoheptanedioate-D-alanine + N-Acetyl-D-glucosamine(anhydrous)N-Acetylmuramic acid | cytosol | - | WP_012886144.1 | -
N-Acetyl-D-glucosamine(anhydrous)N-Acetylmuramyl-tetrapeptide L,D-carboxypeptidase | N-Acetyl-D-glucosamine(anhydrous)N-Acetylmuramyl-tetrapeptide + H2O => D-Alanine + N-Acetyl-D-glucosamine(anhydrous)N-Acetylmuramyl-tripeptide | cytosol | - | WP_012885346.1 | -
N-Acetyl-D-glucosamine(anhydrous)N-Acetylmuramyl-tetrapeptide beta -1,4-N-acetylglucosaminidase | N-Acetyl-D-glucosamine(anhydrous)N-Acetylmuramyl-tetrapeptide + H2O => N-Acetyl-D-glucosamine + 1,6-anhydrous-N-Acetylmuramyl-tetrapeptide | cytosol | - | WP_012884293.1 | -
Anhydrous-N-Acetylmuramyl-tetrapeptide amidase | 1,6-anhydrous-N-Acetylmuramyl-tetrapeptide + H2O => L-alanine-D-glutamate-meso-2,6-diaminoheptanedioate-D-alanine + 1,6-anhydrous-N-Acetylmuramate | cytosol | - | WP_012886144.1 | -
Anhydrous-N-Acetylmuramyl-tetrapeptide L,D-carboxypeptidase | 1,6-anhydrous-N-Acetylmuramyl-tetrapeptide + H2O => D-Alanine + 1,6-anhydrous-N-Acetylmuramyl-tripeptide | cytosol | - | WP_012885346.1 | -
Murein D,D-endopeptidase (murein5px4p) (periplasm) | H2O + Two disacharide linked murein units, pentapeptide crosslinked tetrapeptide (A2pm->D-ala) (middle of chain) => Two linked disacharide pentapeptide and tetrapeptide murein units (uncrosslinked, middle of chain) | periplasm | - | WP_012883332.1 or WP_012885108.1 or WP_012885444.1 | -
Murein D,D-endopeptidase (murein4px4px4p) (periplasm) | H2O + Three disacharide linked murein units (tetrapeptide crosslinked tetrapeptide (A2pm->D-ala) & tetrapeptide corsslinked tetrapeptide (A2pm->D-ala)) (middle of chain) => Three disacharide linked murein units (tetrapeptide crosslinked tetrapeptide (A2pm->D-ala), one uncrosslinked tetrapaptide) (middle of chain) | periplasm | - | WP_012883332.1 or WP_012885108.1 or WP_012885444.1 | -
Murein lytic transglycosylase (murein4px4p4p) (periplasm) | Three disacharide linked murein units (tetrapeptide crosslinked tetrapeptide (A2pm->D-ala), one uncrosslinked tetrapaptide) (middle of chain) => N-Acetyl-D-glucosamine(anhydrous)N-Acetylmuramyl-tetrapeptide + Two disacharide linked murein units, tetrapeptide corsslinked tetrapeptide (A2pm->D-ala) (middle of chain) | periplasm | - | WP_012883616.1 or WP_012883639.1 or WP_012885737.1 or WP_012885802.1 or WP_012886239.1 or WP_019846194.1 | -
Murein D,D-endopeptidase (murein4px4p) (periplasm) | H2O + Two disacharide linked murein units, tetrapeptide corsslinked tetrapeptide (A2pm->D-ala) (middle of chain) => Two linked disacharide tetrapeptide murein units (uncrosslinked, middle of chain) | periplasm | - | WP_012883332.1 or WP_012885108.1 or WP_012885444.1 | -
Murein lytic transglycosylase (murein4p4p) (periplasm) | Two linked disacharide tetrapeptide murein units (uncrosslinked, middle of chain) => 2 N-Acetyl-D-glucosamine(anhydrous)N-Acetylmuramyl-tetrapeptide | periplasm | - | WP_012883616.1 or WP_012883639.1 or WP_012885737.1 or WP_012885802.1 or WP_012886239.1 or WP_019846194.1 | -
Murein L,D-endopeptidase (murein5px3p) (periplasm) | H2O + Two disacharide linked murein units, pentapeptide corsslinked tripeptide (A2pm->A2pm) (middle of chain) => Two linked disacharide pentapeptide and tripeptide murein units (uncrosslinked, middle of chain) | periplasm | - | WP_012882918.1 or WP_012883518.1 or WP_012883837.1 or WP_012884827.1 or WP_012884863.1 | -
Murein lytic transglycosylase (murein3p3p) (periplasm) | Two linked disacharide tripeptide murein units (uncrosslinked, middle of chain) => 2 N-Acetyl-D-glucosamine(anhydrous)N-Acetylmuramyl-tripeptide | periplasm | - | WP_012883616.1 or WP_012883639.1 or WP_012885737.1 or WP_012885802.1 or WP_012886239.1 or WP_019846194.1 | -

Subsystem: Murein Recycling